Protein homeostasis > ubiquitin-proteasome system > ubiquitin-fold protein conjugation > Cullin-based ubiquitylation complexes > CUL4-DDB1 E3 ubiquitin ligase complexes > substrate adaptor activities > COP1-SPA substrate adaptor subcomplex > component COP1
Solanum lycopersicum, MapMan bin assignment (MapMan store resource 539)

Identifier: 19.2.2.8.3.4.4.1
Parent bin: Protein homeostasis > ubiquitin-proteasome system > ubiquitin-fold protein conjugation > Cullin-based ubiquitylation complexes > CUL4-DDB1 E3 ubiquitin ligase complexes > substrate adaptor activities > COP1-SPA substrate adaptor subcomplex

Genes assigned to this bin (2):
- COP1 (putative E3 ubiquitin-protein ligase COP1)
- LOC101249698 (E3 ubiquitin-protein ligase COP1-like)
